Organism: Actinacidiphila paucisporea. Proteins placed by automatic annotation (unreviewed entries).

Sub-pathway: ppGpp from GTP
Step 1 of 2: GTP diphosphokinase (EC 2.7.6.5). Genes: SAMN05216499_111213 (A0A1M7JE94)
  GTP + ATP = guanosine 3'-diphosphate 5'-triphosphate + AMP [RHEA:22088]

Pathway: ppGpp biosynthesis (purine metabolism) in Actinacidiphila paucisporea.
